Regulon: LOC104807546 targets
Species: Tarenaya hassleriana
Database: PlantRegMap
Product: G-box-binding factor 1
Method: promoter scan with the factor's binding motif, no further support

Genes with the motif in their promoter (1402):
LOC104798335, LOC104798336, LOC104798338, LOC104798365, LOC104798370, LOC104798412, LOC104798416, LOC104798420, LOC104798444, LOC104798485, LOC104798532, LOC104798534, LOC104798584, LOC104798630, LOC104798637, LOC104798638, LOC104798645, LOC104798652, LOC104798673, LOC104798686, LOC104798779, LOC104798782, LOC104798812, LOC104798835, LOC104798850,
LOC104798873, LOC104798879, LOC104798898, LOC104798901, LOC104798917, LOC104798949, LOC104798962, LOC104798992, LOC104799000, LOC104799094, LOC104799106, LOC104799118, LOC104799143, LOC104799193, LOC104799216, LOC104799222, LOC104799266, LOC104799282, LOC104799297, LOC104799319, LOC104799326, LOC104799354, LOC104799382, LOC104799400, LOC104799403,
LOC104799405, LOC104799406, LOC104799447, LOC104799466, LOC104799483, LOC104799491, LOC104799528, LOC104799556, LOC104799559, LOC104799572, LOC104799643, LOC104799646, LOC104799664, LOC104799666, LOC104799784, LOC104799812, LOC104799839, LOC104799898, LOC104799905, LOC104799914, LOC104799976, LOC104799999, LOC104800002, LOC104800003, LOC104800011,
LOC104800012, LOC104800042, LOC104800078, LOC104800108, LOC104800164, LOC104800170, LOC104800174, LOC104800201, LOC104800280, LOC104800323, LOC104800333, LOC104800342, LOC104800376, LOC104800408, LOC104800560, LOC104800587, LOC104800598, LOC104800609, LOC104800613, LOC104800618, LOC104800625, LOC104800641, LOC104800719, LOC104800734, LOC104800737,
LOC104800756, LOC104800759, LOC104800762, LOC104800776, LOC104800846, LOC104800887, LOC104800900, LOC104800932, LOC104800945, LOC104800976, LOC104801001, LOC104801007, LOC104801024, LOC104801068, LOC104801076, LOC104801105, LOC104801120, LOC104801170, LOC104801172, LOC104801219, LOC104801267, LOC104801291, LOC104801306, LOC104801321, LOC104801330,
LOC104801338, LOC104801349, LOC104801355, LOC104801420, LOC104801427, LOC104801471, LOC104801552, LOC104801571, LOC104801642, LOC104801670, LOC104801674, LOC104801694, LOC104801712, LOC104801724, LOC104801749, LOC104801772, LOC104801789, LOC104801818, LOC104801820, LOC104801821, LOC104801848, LOC104801870, LOC104801911, LOC104801913, LOC104802003,
LOC104802008, LOC104802020, LOC104802041, LOC104802050, LOC104802060, LOC104802099, LOC104802100, LOC104802101, LOC104802114, LOC104802169, LOC104802172, LOC104802217, LOC104802261, LOC104802271, LOC104802278, LOC104802307, LOC104802340, LOC104802342, LOC104802365, LOC104802366, LOC104802386, LOC104802425, LOC104802426, LOC104802443, LOC104802444,
LOC104802479, LOC104802497, LOC104802505, LOC104802509, LOC104802534, LOC104802574, LOC104802575, LOC104802584, LOC104802626, LOC104802629, LOC104802652, LOC104802670, LOC104802671, LOC104802678, LOC104802688, LOC104802690, LOC104802699, LOC104802700, LOC104802723, LOC104802724, LOC104802726, LOC104802728, LOC104802733, LOC104802789, LOC104802790,
LOC104802796, LOC104802817, LOC104802827, LOC104802905, LOC104802931, LOC104802953, LOC104802961, LOC104802972, LOC104802990, LOC104802991, LOC104802999, LOC104803021, LOC104803056, LOC104803067, LOC104803094, LOC104803121, LOC104803165, LOC104803168, LOC104803181, LOC104803183, LOC104803217, LOC104803237, LOC104803288, LOC104803294, LOC104803340,
LOC104803343, LOC104803363, LOC104803382, LOC104803386, LOC104803473, LOC104803491, LOC104803525, LOC104803527, LOC104803547, LOC104803583, LOC104803590, LOC104803611, LOC104803647, LOC104803678, LOC104803695, LOC104803707, LOC104803721, LOC104803746, LOC104803811, LOC104803888, LOC104803918, LOC104803933, LOC104803940, LOC104803941, LOC104803968,
LOC104803988, LOC104804000, LOC104804006, LOC104804043, LOC104804089, LOC104804111, LOC104804117, LOC104804121, LOC104804144, LOC104804163, LOC104804255, LOC104804256, LOC104804286, LOC104804296, LOC104804360, LOC104804363, LOC104804366, LOC104804370, LOC104804386, LOC104804396, LOC104804439, LOC104804447, LOC104804488, LOC104804581, LOC104804598,
LOC104804602, LOC104804612, LOC104804691, LOC104804713, LOC104804736, LOC104804737, LOC104804738, LOC104804778, LOC104804780, LOC104804820, LOC104804861, LOC104804863, LOC104804875, LOC104804883, LOC104804927, LOC104804930, LOC104804957, LOC104805014, LOC104805018, LOC104805044, LOC104805048, LOC104805063, LOC104805071, LOC104805073, LOC104805120,
LOC104805144, LOC104805183, LOC104805198, LOC104805213, LOC104805219, LOC104805257, LOC104805281, LOC104805361, LOC104805362, LOC104805385, LOC104805401, LOC104805477, LOC104805516, LOC104805586, LOC104805587, LOC104805598, LOC104805616, LOC104805628, LOC104805641, LOC104805706, LOC104805721, LOC104805722, LOC104805744, LOC104805746, LOC104805802,
LOC104805834, LOC104805844, LOC104805851, LOC104805874, LOC104805899, LOC104805938, LOC104805945, LOC104805957, LOC104805970, LOC104806000, LOC104806018, LOC104806082, LOC104806093, LOC104806112, LOC104806137, LOC104806140, LOC104806158, LOC104806169, LOC104806172, LOC104806176, LOC104806202, LOC104806207, LOC104806213, LOC104806240, LOC104806258,
LOC104806274, LOC104806279, LOC104806286, LOC104806323, LOC104806330, LOC104806335, LOC104806336, LOC104806337, LOC104806367, LOC104806396, LOC104806426, LOC104806429, LOC104806459, LOC104806517, LOC104806519, LOC104806535, LOC104806560, LOC104806565, LOC104806608, LOC104806609, LOC104806624, LOC104806625, LOC104806639, LOC104806687, LOC104806697,
LOC104806709, LOC104806718, LOC104806736, LOC104806776, LOC104806795, LOC104806813, LOC104806823, LOC104806829, LOC104806844, LOC104806846, LOC104806864, LOC104806913, LOC104806944, LOC104806974, LOC104806986, LOC104807016, LOC104807041, LOC104807051, LOC104807072, LOC104807080, LOC104807081, LOC104807095, LOC104807137, LOC104807147, LOC104807160,
LOC104807214, LOC104807239, LOC104807255, LOC104807257, LOC104807295, LOC104807307, LOC104807314, LOC104807336, LOC104807401, LOC104807428, LOC104807495, LOC104807513, LOC104807516, LOC104807550, LOC104807586, LOC104807593, LOC104807595, LOC104807621, LOC104807722, LOC104807795, LOC104807815, LOC104807861, LOC104807885, LOC104807950, LOC104807956,
LOC104808019, LOC104808035, LOC104808091, LOC104808092, LOC104808101, LOC104808133, LOC104808137, LOC104808138, LOC104808163, LOC104808174, LOC104808309, LOC104808321, LOC104808421, LOC104808422, LOC104808480, LOC104808483, LOC104808526, LOC104808582, LOC104808583, LOC104808600, LOC104808671, LOC104808699, LOC104808725, LOC104808727, LOC104808742,
LOC104808770, LOC104808792, LOC104808821, LOC104808830, LOC104808839, LOC104808843, LOC104808850, LOC104808851, LOC104808852, LOC104808900, LOC104808915, LOC104808932, LOC104808954, LOC104809007, LOC104809019, LOC104809049, LOC104809072, LOC104809075, LOC104809076, LOC104809111, LOC104809127, LOC104809145, LOC104809150, LOC104809169, LOC104809176,
LOC104809208, LOC104809245, LOC104809275, LOC104809294, LOC104809295, LOC104809323, LOC104809337, LOC104809381, LOC104809411, LOC104809437, LOC104809448, LOC104809449, LOC104809460, LOC104809479, LOC104809485, LOC104809495, LOC104809510, LOC104809515, LOC104809516, LOC104809526, LOC104809535, LOC104809625, LOC104809661, LOC104809746, LOC104809753,
LOC104809779, LOC104809791, LOC104809803, LOC104809868, LOC104809890, LOC104809940, LOC104809947, LOC104809950, LOC104809980, LOC104809987, LOC104810013, LOC104810023, LOC104810047, LOC104810066, LOC104810100, LOC104810146, LOC104810247, LOC104810278, LOC104810313, LOC104810332, LOC104810339, LOC104810350, LOC104810380, LOC104810399, LOC104810419,
LOC104810421, LOC104810460, LOC104810477, LOC104810478, LOC104810479, LOC104810586, LOC104810595, LOC104810612, LOC104810639, LOC104810650, LOC104810652, LOC104810697, LOC104810708, LOC104810715, LOC104810720, LOC104810724, LOC104810768, LOC104810770, LOC104810776, LOC104810808, LOC104810818, LOC104810821, LOC104810838, LOC104810845, LOC104810846,
LOC104810859, LOC104810879, LOC104810958, LOC104810972, LOC104811037, LOC104811070, LOC104811134, LOC104811160, LOC104811164, LOC104811244, LOC104811253, LOC104811256, LOC104811282, LOC104811299, LOC104811304, LOC104811313, LOC104811314, LOC104811359, LOC104811504, LOC104811514, LOC104811531, LOC104811534, LOC104811546, LOC104811624, LOC104811632,
LOC104811652, LOC104811663, LOC104811671, LOC104811694, LOC104811705, LOC104811730, LOC104811751, LOC104811752, LOC104811836, LOC104811842, LOC104811862, LOC104811914, LOC104811915, LOC104811943, LOC104811947, LOC104811956, LOC104811959, LOC104811987, LOC104811989, LOC104811991, LOC104812031, LOC104812032, LOC104812093, LOC104812099, LOC104812115,
LOC104812145, LOC104812195, LOC104812221, LOC104812240, LOC104812266, LOC104812281, LOC104812402, LOC104812409, LOC104812410, LOC104812423, LOC104812426, LOC104812444, LOC104812491, LOC104812515, LOC104812529, LOC104812554, LOC104812569, LOC104812574, LOC104812581, LOC104812590, LOC104812622, LOC104812624, LOC104812629, LOC104812667, LOC104812672,
LOC104812688, LOC104812692, LOC104812711, LOC104812712, LOC104812720, LOC104812737, LOC104812763, LOC104812789, LOC104812824, LOC104812846, LOC104812869, LOC104812871, LOC104812872, LOC104812881, LOC104812883, LOC104812905, LOC104812933, LOC104812943, LOC104812946, LOC104812983, LOC104812997, LOC104813007, LOC104813009, LOC104813010, LOC104813016,
LOC104813019, LOC104813020, LOC104813046, LOC104813077, LOC104813086, LOC104813113, LOC104813127, LOC104813155, LOC104813177, LOC104813211, LOC104813220, LOC104813224, LOC104813243, LOC104813244, LOC104813268, LOC104813339, LOC104813342, LOC104813363, LOC104813376, LOC104813390, LOC104813406, LOC104813419, LOC104813443, LOC104813450, LOC104813455,
LOC104813511, LOC104813521, LOC104813532, LOC104813533, LOC104813550, LOC104813552, LOC104813565, LOC104813615, LOC104813642, LOC104813673, LOC104813718, LOC104813728, LOC104813760, LOC104813779, LOC104813788, LOC104813794, LOC104813820, LOC104813845, LOC104813866, LOC104813893, LOC104813904, LOC104813917, LOC104813953, LOC104813971, LOC104813972,
LOC104814033, LOC104814076, LOC104814093, LOC104814145, LOC104814148, LOC104814150, LOC104814159, LOC104814161, LOC104814215, LOC104814247, LOC104814249, LOC104814263, LOC104814264, LOC104814313, LOC104814348, LOC104814355, LOC104814385, LOC104814400, LOC104814439, LOC104814449, LOC104814486, LOC104814488, LOC104814493, LOC104814494, LOC104814496,
LOC104814580, LOC104814595, LOC104814605, LOC104814609, LOC104814634, LOC104814645, LOC104814646, LOC104814675, LOC104814709, LOC104814718, LOC104814794, LOC104814801, LOC104814808, LOC104814856, LOC104814860, LOC104814861, LOC104814865, LOC104814878, LOC104814894, LOC104814903, LOC104814915, LOC104814969, LOC104814976, LOC104814979, LOC104814981,
LOC104814995, LOC104815044, LOC104815045, LOC104815046, LOC104815047, LOC104815055, LOC104815065, LOC104815117, LOC104815118, LOC104815126, LOC104815152, LOC104815155, LOC104815159, LOC104815172, LOC104815176, LOC104815196, LOC104815213, LOC104815233, LOC104815243, LOC104815256, LOC104815314, LOC104815322, LOC104815365, LOC104815375, LOC104815402,
LOC104815416, LOC104815417, LOC104815418, LOC104815425, LOC104815470, LOC104815532, LOC104815534, LOC104815551, LOC104815562, LOC104815578, LOC104815583, LOC104815605, LOC104815608, LOC104815649, LOC104815651, LOC104815717, LOC104815753, LOC104815769, LOC104815800, LOC104815830, LOC104815858, LOC104815881, LOC104815893, LOC104815898, LOC104815917,
LOC104815932, LOC104815992, LOC104816004, LOC104816050, LOC104816055, LOC104816084, LOC104816089, LOC104816111, LOC104816141, LOC104816166, LOC104816172, LOC104816201, LOC104816251, LOC104816261, LOC104816276, LOC104816291, LOC104816318, LOC104816350, LOC104816372, LOC104816377, LOC104816430, LOC104816447, LOC104816504, LOC104816508, LOC104816519,
LOC104816520, LOC104816528, LOC104816588, LOC104816605, LOC104816611, LOC104816644, LOC104816666, LOC104816744, LOC104816747, LOC104816755, LOC104816769, LOC104816799, LOC104816867, LOC104816883, LOC104816886, LOC104816913, LOC104816920, LOC104816927, LOC104816945, LOC104816951, LOC104816991, LOC104817000, LOC104817010, LOC104817046, LOC104817058,
LOC104817064, LOC104817137, LOC104817197, LOC104817201, LOC104817213, LOC104817224, LOC104817226, LOC104817256, LOC104817282, LOC104817318, LOC104817323, LOC104817325, LOC104817331, LOC104817339, LOC104817342, LOC104817344, LOC104817354, LOC104817364, LOC104817387, LOC104817406, LOC104817459, LOC104817464, LOC104817467, LOC104817474, LOC104817492,
LOC104817503, LOC104817514, LOC104817538, LOC104817568, LOC104817570, LOC104817608, LOC104817627, LOC104817639, LOC104817653, LOC104817666, LOC104817683, LOC104817708, LOC104817713, LOC104817753, LOC104817763, LOC104817764, LOC104817823, LOC104817860, LOC104817880, LOC104817882, LOC104817952, LOC104817959, LOC104817992, LOC104817995, LOC104817998,
LOC104818030, LOC104818032, LOC104818072, LOC104818101, LOC104818140, LOC104818170, LOC104818183, LOC104818184, LOC104818193, LOC104818210, LOC104818213, LOC104818234, LOC104818250, LOC104818255, LOC104818301, LOC104818325, LOC104818326, LOC104818355, LOC104818367, LOC104818400, LOC104818402, LOC104818438, LOC104818476, LOC104818477, LOC104818479,
LOC104818480, LOC104818488, LOC104818525, LOC104818526, LOC104818527, LOC104818595, LOC104818597, LOC104818613, LOC104818627, LOC104818642, LOC104818674, LOC104818690, LOC104818692, LOC104818702, LOC104818738, LOC104818741, LOC104818751, LOC104818759, LOC104818786, LOC104818807, LOC104818830, LOC104818831, LOC104818838, LOC104818849, LOC104818875,
LOC104818887, LOC104818892, LOC104818899, LOC104818908, LOC104818913, LOC104818926, LOC104818942, LOC104818960, LOC104818988, LOC104819002, LOC104819007, LOC104819016, LOC104819025, LOC104819035, LOC104819052, LOC104819110, LOC104819130, LOC104819136, LOC104819147, LOC104819192, LOC104819202, LOC104819225, LOC104819227, LOC104819233, LOC104819235,
LOC104819249, LOC104819261, LOC104819277, LOC104819292, LOC104819319, LOC104819394, LOC104819412, LOC104819420, LOC104819430, LOC104819449, LOC104819466, LOC104819468, LOC104819487, LOC104819513, LOC104819527, LOC104819598, LOC104819602, LOC104819606, LOC104819608, LOC104819653, LOC104819677, LOC104819688, LOC104819715, LOC104819727, LOC104819733,
LOC104819742, LOC104819765, LOC104819777, LOC104819811, LOC104819843, LOC104819848, LOC104819887, LOC104819906, LOC104819908, LOC104819909, LOC104819977, LOC104820000, LOC104820024, LOC104820049, LOC104820067, LOC104820098, LOC104820112, LOC104820123, LOC104820124, LOC104820125, LOC104820137, LOC104820173, LOC104820180, LOC104820231, LOC104820284,
LOC104820306, LOC104820313, LOC104820401, LOC104820402, LOC104820414, LOC104820445, LOC104820501, LOC104820506, LOC104820508, LOC104820511, LOC104820513, LOC104820551, LOC104820562, LOC104820600, LOC104820610, LOC104820658, LOC104820684, LOC104820692, LOC104820700, LOC104820732, LOC104820746, LOC104820751, LOC104820833, LOC104820834, LOC104820864,
LOC104820876, LOC104820906, LOC104820943, LOC104820950, LOC104820955, LOC104820970, LOC104820973, LOC104820974, LOC104820984, LOC104821010, LOC104821090, LOC104821137, LOC104821138, LOC104821169, LOC104821171, LOC104821188, LOC104821213, LOC104821233, LOC104821237, LOC104821272, LOC104821276, LOC104821292, LOC104821312, LOC104821314, LOC104821321,
LOC104821324, LOC104821334, LOC104821339, LOC104821347, LOC104821380, LOC104821385, LOC104821445, LOC104821451, LOC104821468, LOC104821513, LOC104821530, LOC104821533, LOC104821534, LOC104821535, LOC104821549, LOC104821564, LOC104821579, LOC104821620, LOC104821631, LOC104821641, LOC104821642, LOC104821659, LOC104821669, LOC104821682, LOC104821692,
LOC104821702, LOC104821705, LOC104821706, LOC104821707, LOC104821710, LOC104821733, LOC104821747, LOC104821801, LOC104821844, LOC104821860, LOC104821892, LOC104821910, LOC104821957, LOC104822008, LOC104822011, LOC104822041, LOC104822053, LOC104822069, LOC104822096, LOC104822104, LOC104822112, LOC104822119, LOC104822126, LOC104822139, LOC104822150,
LOC104822216, LOC104822223, LOC104822234, LOC104822243, LOC104822362, LOC104822434, LOC104822465, LOC104822468, LOC104822474, LOC104822488, LOC104822496, LOC104822510, LOC104822511, LOC104822519, LOC104822555, LOC104822611, LOC104822618, LOC104822629, LOC104822630, LOC104822631, LOC104822641, LOC104822643, LOC104822647, LOC104822666, LOC104822727,
LOC104822757, LOC104822820, LOC104822837, LOC104822927, LOC104822928, LOC104822929, LOC104822930, LOC104822932, LOC104822943, LOC104822945, LOC104822951, LOC104823000, LOC104823002, LOC104823010, LOC104823016, LOC104823022, LOC104823025, LOC104823040, LOC104823102, LOC104823211, LOC104823217, LOC104823253, LOC104823256, LOC104823265, LOC104823266,
LOC104823294, LOC104823296, LOC104823313, LOC104823349, LOC104823355, LOC104823366, LOC104823376, LOC104823400, LOC104823417, LOC104823418, LOC104823422, LOC104823430, LOC104823437, LOC104823442, LOC104823451, LOC104823469, LOC104823470, LOC104823497, LOC104823537, LOC104823546, LOC104823549, LOC104823656, LOC104823690, LOC104823723, LOC104823756,
LOC104823762, LOC104823778, LOC104823787, LOC104823796, LOC104823829, LOC104823864, LOC104823866, LOC104823867, LOC104823894, LOC104823959, LOC104823965, LOC104823966, LOC104823970, LOC104824029, LOC104824074, LOC104824096, LOC104824098, LOC104824099, LOC104824102, LOC104824107, LOC104824118, LOC104824133, LOC104824146, LOC104824149, LOC104824162,
LOC104824182, LOC104824188, LOC104824223, LOC104824232, LOC104824243, LOC104824245, LOC104824253, LOC104824273, LOC104824289, LOC104824339, LOC104824386, LOC104824403, LOC104824408, LOC104824423, LOC104824574, LOC104824616, LOC104824622, LOC104824627, LOC104824685, LOC104824689, LOC104824710, LOC104824721, LOC104824738, LOC104824767, LOC104824771,
LOC104824787, LOC104824789, LOC104824806, LOC104824814, LOC104824815, LOC104824976, LOC104824987, LOC104825003, LOC104825036, LOC104825041, LOC104825043, LOC104825075, LOC104825077, LOC104825079, LOC104825144, LOC104825149, LOC104825185, LOC104825223, LOC104825307, LOC104825308, LOC104825323, LOC104825401, LOC104825406, LOC104825426, LOC104825427,
LOC104825532, LOC104825540, LOC104825557, LOC104825571, LOC104825582, LOC104825600, LOC104825602, LOC104825606, LOC104825633, LOC104825653, LOC104825655, LOC104825656, LOC104825663, LOC104825669, LOC104825705, LOC104825803, LOC104825851, LOC104825860, LOC104825884, LOC104825885, LOC104825889, LOC104825893, LOC104825900, LOC104825907, LOC104825908,
LOC104825918, LOC104825919, LOC104825924, LOC104825926, LOC104825946, LOC104825947, LOC104825954, LOC104825956, LOC104825994, LOC104826022, LOC104826037, LOC104826038, LOC104826079, LOC104826109, LOC104826161, LOC104826162, LOC104826184, LOC104826196, LOC104826292, LOC104826309, LOC104826325, LOC104826327, LOC104826362, LOC104826389, LOC104826432,
LOC104826468, LOC104826469, LOC104826480, LOC104826486, LOC104826487, LOC104826502, LOC104826511, LOC104826543, LOC104826575, LOC104826577, LOC104826588, LOC104826596, LOC104826617, LOC104826640, LOC104826672, LOC104826679, LOC104826711, LOC104826725, LOC104826741, LOC104826755, LOC104826793, LOC104826834, LOC104826836, LOC104826838, LOC104826875,
LOC104826876, LOC104826933, LOC104826963, LOC104827000, LOC104827007, LOC104827032, LOC104827039, LOC104827047, LOC104827048, LOC104827104, LOC104827106, LOC104827109, LOC104827123, LOC104827136, LOC104827167, LOC104827168, LOC104827182, LOC104827187, LOC104827193, LOC104827207, LOC104827226, LOC104827244, LOC104827248, LOC104827250, LOC104827324,
LOC104827325, LOC104827476, LOC104827477, LOC104827574, LOC104827582, LOC104827601, LOC104827607, LOC104827608, LOC104827610, LOC104827652, LOC104827656, LOC104827678, LOC104827679, LOC104827685, LOC104827732, TRNAA-AGC, TRNAA-CGC, TRNAE-CUC, TRNAG-GCC, TRNAG-UCC, TRNAL-AAG, TRNAL-CAG, TRNAL-UAG, TRNAM-CAU, TRNAQ-CUG,
TRNAR-ACG, TRNAT-UGU
